Peptidyl-diphthamide biosynthesis in Aspergillus aculeatus ATCC 16872

Class: Protein modification. Proteins placed by automatic annotation (unreviewed entries).

Member: 2-(3-amino-3-carboxypropyl)histidine synthase (EC 2.5.1.108). Genes: ASPACDRAFT_1867954 (A0A1L9WX74)
  L-histidyl-[translation elongation factor 2] + S-adenosyl-L-methionine = 2-[(3S)-amino-3-carboxypropyl]-L-histidyl-[translation elongation factor 2] + S-methyl-5'-thioadenosine + H(+) [RHEA:36783]
Member: diphthine methyl ester synthase (EC 2.1.1.314). Genes: ASPACDRAFT_38256 (A0A1L9X8M8)
  2-[(3S)-amino-3-carboxypropyl]-L-histidyl-[translation elongation factor 2] + 4 S-adenosyl-L-methionine = diphthine methyl ester-[translation elongation factor 2] + 4 S-adenosyl-L-homocysteine + 3 H(+) [RHEA:42652]
Member. Genes: ASPACDRAFT_39736 (A0A1L9X6P7)
  2 [3Fe-4S](0)-[protein] + 2 Fe(2+)-[Dph3] + NADH = 2 [4Fe-4S](1+)-[protein] + 2 [Dph3] + NAD(+) + H(+) [RHEA:71239]
  [3Fe-4S](1+)-[protein] + Fe(2+)-[Dph3] = [3Fe-4S](0)-[protein] + Fe(3+)-[Dph3] [RHEA:71235]
Other members. Genes: ASPACDRAFT_113552 (A0A1L9X3R5), ASPACDRAFT_57319 (A0A1L9X6A6)
